A KEGG organism pathway
Organism: Flavobacterium collinsii (Prokaryotes > Bacteria > Bacteroidota > Flavobacterium)
Genes are placed on KEGG's reference pathway by orthology. The organism may not use every step.

[Reaction sequence 1]
Step 1: Chorismate => Anthranilate. Chorismate + Ammonia <=> Anthranilate + Pyruvate + H2O (R00985, EC 4.1.3.27). Catalysed by anthranilate synthase component I: TRV642_4644; anthranilate synthase component II: TRV642_4646. Alternatively: Chorismate + L-Glutamine <=> Anthranilate + Pyruvate + L-Glutamate (R00986, EC 4.1.3.27). Catalysed by anthranilate synthase component I: TRV642_4644; anthranilate synthase component II: TRV642_4646.
Step 2: Anthranilate <=> N-(5-Phospho-D-ribosyl)anthranilate. N-(5-Phospho-D-ribosyl)anthranilate + Diphosphate <=> Anthranilate + 5-Phospho-alpha-D-ribose 1-diphosphate (R01073, EC 2.4.2.18). Catalysed by anthranilate phosphoribosyltransferase: trpD (TRV642_4647).
Step 3: N-(5-Phospho-D-ribosyl)anthranilate <=> 1-(2-Carboxyphenylamino)-1-deoxy-D-ribulose 5-phosphate (R03509, EC 5.3.1.24). Catalysed by phosphoribosylanthranilate isomerase: trpF (TRV642_4650).
Step 4: 1-(2-Carboxyphenylamino)-1-deoxy-D-ribulose 5-phosphate <=> Indoleglycerol phosphate. 1-(2-Carboxyphenylamino)-1-deoxy-D-ribulose 5-phosphate <=> Indoleglycerol phosphate + CO2 + H2O (R03508, EC 4.1.1.48). Catalysed by indole-3-glycerol phosphate synthase: trpC (TRV642_4649).
Step 5: Indoleglycerol phosphate <=> L-Tryptophan. L-Serine + Indoleglycerol phosphate <=> L-Tryptophan + D-Glyceraldehyde 3-phosphate + H2O (R02722, EC 4.2.1.20). Catalysed by tryptophan synthase alpha chain: trpA (TRV642_4654); tryptophan synthase beta chain: trpB (TRV642_4651).

[Reaction sequence 2 (genes listed for only part of it)]
Step 1: Phosphoenolpyruvate + D-Erythrose 4-phosphate => 2-Dehydro-3-deoxy-D-arabino-heptonate 7-phosphate. Reaction R01826. No gene is listed for this step.
Step 2: 2-Dehydro-3-deoxy-D-arabino-heptonate 7-phosphate => 3-Dehydroquinate. 2-Dehydro-3-deoxy-D-arabino-heptonate 7-phosphate <=> 3-Dehydroquinate + Orthophosphate (R03083, EC 4.2.3.4). Catalysed by 3-dehydroquinate synthase: aroB (TRV642_3192), TRV642_4024.
Step 3: 3-Dehydroquinate <=> 3-Dehydroshikimate. 3-Dehydroquinate <=> 3-Dehydroshikimate + H2O (R03084, EC 4.2.1.10). Catalysed by 3-dehydroquinate dehydratase II: aroQ (TRV642_0147).
Step 4: 3-Dehydroshikimate <=> Shikimate. Reaction R02413. No gene is listed for this step.
Step 5: Shikimate => Shikimate 3-phosphate. ATP + Shikimate <=> ADP + Shikimate 3-phosphate (R02412, EC 2.7.1.71). Catalysed by shikimate kinase: aroK (TRV642_0062).
Step 6: Shikimate 3-phosphate <=> 5-O-(1-Carboxyvinyl)-3-phosphoshikimate. Phosphoenolpyruvate + Shikimate 3-phosphate <=> Orthophosphate + 5-O-(1-Carboxyvinyl)-3-phosphoshikimate (R03460, EC 2.5.1.19). Catalysed by 3-phosphoshikimate 1-carboxyvinyltransferase: aroA (TRV642_0528).
Step 7: 5-O-(1-Carboxyvinyl)-3-phosphoshikimate => Chorismate. 5-O-(1-Carboxyvinyl)-3-phosphoshikimate <=> Chorismate + Orthophosphate (R01714, EC 4.2.3.5). Catalysed by chorismate synthase: aroC (TRV642_4222).

[Reaction sequence 3]
Step 1: Chorismate <=> Prephenate (R01715, EC 5.4.99.5). Catalysed by chorismate mutase: TRV642_0536.
Step 2: Prephenate => Phenylpyruvate. Prephenate <=> Phenylpyruvate + H2O + CO2 (R01373, EC 4.2.1.51). Catalysed by prephenate dehydratase: TRV642_0539.
Step 3: Phenylpyruvate <=> L-Phenylalanine. L-Phenylalanine + 2-Oxoglutarate <=> Phenylpyruvate + L-Glutamate (R00694, EC 2.6.1.1, 2.6.1.9). Catalysed by aspartate aminotransferase: TRV642_1800, TRV642_2429; histidinol-phosphate aminotransferase: hisC (TRV642_3279).

[Reaction sequence 4]
Step 1: Chorismate <=> Prephenate. Reaction R01715 (TRV642_0536), as in step 1 of reaction sequence 3.
Step 2: Prephenate <=> 3-(4-Hydroxyphenyl)pyruvate. Prephenate + NAD+ <=> 3-(4-Hydroxyphenyl)pyruvate + CO2 + NADH + H+ (R01728, EC 1.3.1.12). Catalysed by prephenate dehydrogenase: tyrC (TRV642_0537).
Step 3: 3-(4-Hydroxyphenyl)pyruvate <=> L-Tyrosine. L-Tyrosine + 2-Oxoglutarate <=> 3-(4-Hydroxyphenyl)pyruvate + L-Glutamate (R00734, EC 2.6.1.1, 2.6.1.9). Catalysed by aspartate aminotransferase: TRV642_1800, TRV642_2429; histidinol-phosphate aminotransferase: hisC.

[Further reactions]
* L-Arogenate => L-Phenylalanine. L-Arogenate <=> L-Phenylalanine + H2O + CO2 (R00691, EC 4.2.1.51). Catalysed by prephenate dehydratase: TRV642_0539.
* Indoleglycerol phosphate <=> Indole. Indoleglycerol phosphate <=> Indole + D-Glyceraldehyde 3-phosphate (R02340, EC 4.2.1.20). Catalysed by tryptophan synthase alpha chain: trpA; tryptophan synthase beta chain: trpB.
* Indole => L-Tryptophan. L-Serine + Indole <=> L-Tryptophan + H2O (R00674, EC 4.2.1.20). Catalysed by tryptophan synthase alpha chain: trpA; tryptophan synthase beta chain: trpB.
* L-Phenylalanine => Phenylpyruvate. L-Phenylalanine + H2O + Oxygen <=> Phenylpyruvate + Ammonia + Hydrogen peroxide (R00689, EC 1.4.3.2). Catalysed by L-amino-acid oxidase: rebO (TRV642_4082).
* L-Phenylalanine => L-Tyrosine. Tetrahydrobiopterin + L-Phenylalanine + Oxygen <=> Dihydrobiopterin + L-Tyrosine + H2O (R01795, EC 1.14.16.1). Catalysed by phenylalanine-4-hydroxylase: TRV642_2052.
* L-Tyrosine => 3-(4-Hydroxyphenyl)pyruvate. L-Tyrosine + H2O + Oxygen <=> 3-(4-Hydroxyphenyl)pyruvate + Ammonia + Hydrogen peroxide (R00729, EC 1.4.3.2). Catalysed by L-amino-acid oxidase: rebO.

This pathway is Phenylalanine, tyrosine and tryptophan biosynthesis - Flavobacterium collinsii.
KEGG pathway fcs00400
Class: Metabolism > Amino acid metabolism

[Modules complete in this genome]
* Tryptophan biosynthesis, chorismate => tryptophan (M00023)
